famotidine pharmacodynamics pathway
Chlorocebus sabaeus, Rat Genome Database Pathway Ontology annotations

The pathway of famotidine-target interaction and of the biochemical or physiological responses to drug. The drug is a histamine H2 receptor antagonist used in the treatment of acid disorders. Genetic variations can cause differences in the response of the organism to the drug.

Identifier: PW:0002039
Parent terms: is a famotidine drug pathway
Evidence codes: ISO sequence orthology

Genes annotated directly: ISO from SMPDB (11):
- ATP4A (ATPase H+/K+ transporting subunit alpha)
- ATP4B (ATPase H+/K+ transporting subunit beta)
- CA1 (carbonic anhydrase 1)
- CCKBR (cholecystokinin B receptor)
- CHRM3 (cholinergic receptor muscarinic 3)
- CLIC2 (CLIC family member 2)
- GAST (gastrin)
- HRH2 (histamine receptor H2)
- SLC26A3 (solute carrier family 26 member 3)
- SST (somatostatin)
- SSTR4 (somatostatin receptor 4)
